L-arginine biosynthesis in Rhizorhapis suberifaciens

Class: Amino-acid biosynthesis. Proteins placed by automatic annotation (unreviewed entries).

Sub-pathway: N(2)-acetyl-L-ornithine from L-glutamate
Step 1 of 4: amino-acid N-acetyltransferase (EC 2.3.1.1); glutamate N-acetyltransferase (EC 2.3.1.35). Genes: argJ (HNQ99_001948, A0A840HVM3)
  L-glutamate + acetyl-CoA = N-acetyl-L-glutamate + CoA + H(+) [RHEA:24292]
  N(2)-acetyl-L-ornithine + L-glutamate = N-acetyl-L-glutamate + L-ornithine [RHEA:15349]
Step 2 of 4: acetylglutamate kinase (EC 2.7.2.8). Genes: argB (HNQ99_000735, A0A840HS52)
  N-acetyl-L-glutamate + ATP = N-acetyl-L-glutamyl 5-phosphate + ADP [RHEA:14629]
Step 3 of 4: N-acetyl-gamma-glutamyl-phosphate reductase (EC 1.2.1.38). Genes: argC (HNQ99_001563, A0A840HUN3)
  N-acetyl-L-glutamate 5-semialdehyde + phosphate + NADP(+) = N-acetyl-L-glutamyl 5-phosphate + NADPH + H(+) [RHEA:21588]
Step 4 of 4: acetylornithine transaminase (EC 2.6.1.11). Genes: argD (HNQ99_000761, A0A840HRH2)
  N(2)-acetyl-L-ornithine + 2-oxoglutarate = N-acetyl-L-glutamate 5-semialdehyde + L-glutamate [RHEA:18049]

Sub-pathway: carbamoyl phosphate from bicarbonate
Step 1 of 1: carbamoyl-phosphate synthase (glutamine-hydrolyzing) (EC 6.3.5.5). Genes: carA (HNQ99_000320, A0A840HQZ4)
  hydrogencarbonate + L-glutamine + 2 ATP + H2O = carbamoyl phosphate + L-glutamate + 2 ADP + phosphate + 2 H(+) [RHEA:18633]
  L-glutamine + H2O = L-glutamate + NH4(+) [RHEA:15889]
Step 1 of 1: carbamoyl-phosphate synthase (glutamine-hydrolyzing) (EC 6.3.5.5); carbamoyl-phosphate synthase (ammonia) (EC 6.3.4.16). Genes: carB (HNQ99_000322, A0A840HPR1)
  hydrogencarbonate + L-glutamine + 2 ATP + H2O = carbamoyl phosphate + L-glutamate + 2 ADP + phosphate + 2 H(+) [RHEA:18633]
  hydrogencarbonate + NH4(+) + 2 ATP = carbamoyl phosphate + 2 ADP + phosphate + 2 H(+) [RHEA:18029]

Sub-pathway: L-arginine from L-ornithine and carbamoyl phosphate
Step 2 of 3: argininosuccinate synthase (EC 6.3.4.5). Genes: argG (HNQ99_001149, A0A840HTM4)
  L-citrulline + L-aspartate + ATP = 2-(N(omega)-L-arginino)succinate + AMP + diphosphate + H(+) [RHEA:10932]
Step 3 of 3: argininosuccinate lyase (EC 4.3.2.1). Genes: argH (HNQ99_000750, A0A840HQW4)
  2-(N(omega)-L-arginino)succinate = fumarate + L-arginine [RHEA:24020]

Not placed at a step:
Other members. Genes: HNQ99_003303 (A0A840HXX9)
